Enterococcus durans R109-1

Carbohydrate-active enzymes of this genome, by CAZy family (locus or protein name [GenBank protein]).
Taxonomy ID: 53345
Lineage: cellular organisms; Bacteria; Bacillati; Bacillota; Bacilli; Lactobacillales; Enterococcaceae; Enterococcus
Glycoside Hydrolases (GH) in 66 proteins; GlycosylTransferases (GT) in 24 proteins; Polysaccharide Lyases (PL) in 1 proteins; Carbohydrate Esterases (CE) in 4 proteins; Auxiliary Activitys (AA) in 3 proteins; Carbohydrate-Binding Modules (CBM) in 19 proteins

GH1 (11): PML92_03030 [WCG69767.1]; PML92_00310 [WCG69255.1]; PML92_11625 [WCG68784.1]; PML92_04730 [WCG70074.1]; PML92_10055 [WCG68488.1]; PML92_00245 [WCG69245.1]; PML92_03130 [WCG69787.1]; PML92_01770 [WCG69531.1]; PML92_09285 (LacG) [WCG68341.1]; PML92_03205 [WCG69801.1]; PML92_05440 [WCG70210.1]
GH2 (1): PML92_07860 [WCG68068.1]
GH3 (3): PML92_09215 (BglX) [WCG68327.1]; PML92_03015 [WCG69764.1]; PML92_06525 [WCG70419.1]
GH4 (1): PML92_10060 [WCG68489.1]
GH13 (3): PML92_12465 [WCG68943.1]; PML92_12350 (TreC) [WCG68920.1]; PML92_06730 [WCG70458.1]
GH18 (1): PML92_03465 [WCG69851.1]
GH18+CBM12 (2): PML92_04225 [WCG69995.1]; PML92_11430 [WCG68745.1]
GH18+GH18+CBM5+CBM5 (1): PML92_10940 [WCG68657.1]
GH20 (1): PML92_09185 [WCG68321.1]
GH23 (2): PML92_13730 [WCG69164.1]; PML92_04875 [WCG70102.1]
GH25+CBM50+CBM50 (1): PML92_08790 [WCG68244.1]
GH28 (2): PML92_07170 [WCG67936.1]; PML92_02180 [WCG69608.1]
GH29 (1): PML92_06500 [WCG70414.1]
GH33 (1): PML92_01895 [WCG70492.1]
GH35 (1): PML92_09800 [WCG68440.1]
GH36 (5): PML92_07865 [WCG68069.1]; PML92_07230 [WCG67948.1]; PML92_07960 [WCG68088.1]; PML92_07235 [WCG67949.1]; PML92_01625 [WCG69508.1]
GH38 (2): PML92_06520 [WCG70418.1]; PML92_01985 [WCG69571.1]
GH42 (1): PML92_07955 [WCG68087.1]
GH43 (1): PML92_07180 [WCG67938.1]
GH43+CBM91 (2): PML92_07175 [WCG67937.1]; PML92_02200 [WCG69612.1]
GH65 (1): PML92_01430 [WCG69471.1]
GH73 (3): PML92_05500 [WCG70222.1]; PML92_13410 [WCG69101.1]; PML92_12375 [WCG68925.1]
GH73+CBM50 (1): PML92_06110 [WCG70340.1]
GH73+CBM50+CBM50+CBM50+CBM50+CBM50+CBM50 (1): PML92_12835 [WCG69015.1]
GH76 (1): PML92_04775 [WCG70082.1]
GH78 (2): PML92_12160 [WCG68887.1]; PML92_12180 [WCG68891.1]
GH88 (1): PML92_07190 [WCG67940.1]
GH92 (1): PML92_01970 [WCG69568.1]
GH94 (1): PML92_09210 [WCG68326.1]
GH105 (1): PML92_02175 [WCG69607.1]
GH123 (1): PML92_03040 [WCG69769.1]
GH125 (1): PML92_01980 [WCG69570.1]
GH154 (1): PML92_07195 [WCG67941.1]
GH170 (3): PML92_03145 [WCG69790.1]; PML92_06015 [WCG70321.1]; PML92_03300 [WCG69819.1]
GHnc (2): PML92_02785 [WCG69721.1]; PML92_07405 [WCG67981.1]
GT2 (9): PML92_09870 [WCG68453.1]; PML92_04065 [WCG70506.1]; PML92_01575 [WCG69498.1]; PML92_02895 [WCG69742.1]; PML92_04090 [WCG69968.1]; PML92_04000 [WCG69953.1]; PML92_03990 [WCG69951.1]; PML92_12740 [WCG68996.1]; PML92_04085 [WCG69967.1]
GT2+GT2 (1): PML92_04050 [WCG69962.1]
GT4 (4): PML92_04100 [WCG69970.1]; PML92_04305 [WCG70011.1]; PML92_09875 [WCG68454.1]; PML92_04310 [WCG70012.1]
GT8 (2): PML92_07085 [WCG67920.1]; PML92_07080 [WCG67919.1]
GT28 (1): PML92_03825 (MurG) [WCG69920.1]
GT51 (3): PML92_10120 [WCG68501.1]; PML92_02000 [WCG69574.1]; PML92_06145 [WCG70347.1]
GT119 (2): PML92_05655 [WCG70253.1]; PML92_02920 [WCG69747.1]
GTnc (2): PML92_03995 [WCG69952.1]; PML92_09860 [WCG68451.1]
PL9 (1): PML92_02645 [WCG69694.1]
CE7 (1): PML92_09225 (fragment) [WCG68329.1]
CE8 (1): PML92_02190 (fragment) [WCG69610.1]
CE9 (1): PML92_05415 (NagA) [WCG70205.1]
CE12 (1): PML92_02125 [WCG69597.1]
AA10 (2): PML92_04230 [WCG69996.1]; PML92_11440 [WCG68747.1]
AA10+CBM12 (1): PML92_01280 [WCG69442.1]
CBM5+CBM5+CBM5 (1): PML92_10945 [WCG68658.1]
CBM12 (2): PML92_07950 [WCG68086.1]; PML92_07945 [WCG68085.1]
CBM16 (1): PML92_08095 [WCG68113.1]
CBM32+GH85 (1): PML92_10915 [WCG68652.1]
CBM34+GH13 (1): PML92_06890 [WCG67882.1]
CBM50 (4): PML92_02525 [WCG69670.1]; PML92_04995 [WCG70125.1]; PML92_05370 [WCG70197.1]; PML92_05835 [WCG70286.1]